Degradation of flavonoids - Salinibacterium sp. dk2585
KEGG pathway sald00946
Organism: Salinibacterium sp. dk2585 (Prokaryotes > Bacteria > Actinomycetota > Salinibacterium)
Projected from a reference pathway through KEGG orthologs, so not all of it need apply to this organism.
Class: Metabolism > Biosynthesis of other secondary metabolites

## Reactions
- Daidzin => Daidzein. Daidzin + H2O <=> Daidzein + beta-D-Glucose (R13051, EC 3.2.1.21). Catalysed by beta-glucosidase: FVA74_13130, FVA74_03315.
- Genistin => Genistein. Genistin + H2O <=> Genistein + beta-D-Glucose (R13052, EC 3.2.1.21). Catalysed by beta-glucosidase: FVA74_13130, FVA74_03315.
- Isoquercitrin => Quercetin. Isoquercitrin + H2O <=> Quercetin + beta-D-Glucose (R13065, EC 3.2.1.21). Catalysed by beta-glucosidase: FVA74_13130, FVA74_03315.
- Naringenin 7-O-beta-D-glucoside => Naringenin. Naringenin 7-O-beta-D-glucoside + H2O <=> Naringenin + beta-D-Glucose (R13081, EC 3.2.1.21). Catalysed by beta-glucosidase: FVA74_13130, FVA74_03315.
